Pathway: Riboflavin metabolism - Pandoraea pulmonicola
KEGG pathway ppul00740
Organism: Pandoraea pulmonicola (Prokaryotes > Bacteria > Betaproteobacteria > Pandoraea)
The steps and any description are KEGG's general ones. This genome's genes are matched to them by orthology.
Class: Metabolism > Metabolism of cofactors and vitamins

Riboflavin biosynthesis, plants and bacteria, GTP => riboflavin/FMN/FAD (module M00125, partly present):
Step 1: GTP => 2,5-Diamino-6-(5-phospho-D-ribosylamino)pyrimidin-4(3H)-one. GTP + 4 H2O <=> Formate + 2,5-Diamino-6-(5-phospho-D-ribosylamino)pyrimidin-4(3H)-one + 2 Orthophosphate (R00425, EC 3.5.4.25). Catalysed by GTP cyclohydrolase II: RO07_16830; 3,4-dihydroxy 2-butanone 4-phosphate synthase / GTP cyclohydrolase II: RO07_14605.
Step 2: 2,5-Diamino-6-(5-phospho-D-ribosylamino)pyrimidin-4(3H)-one => 5-Amino-6-(5'-phosphoribosylamino)uracil. 2,5-Diamino-6-(5-phospho-D-ribosylamino)pyrimidin-4(3H)-one + H2O <=> 5-Amino-6-(5'-phosphoribosylamino)uracil + Ammonia (R03459, EC 3.5.4.26). Catalysed by diaminohydroxyphosphoribosylaminopyrimidine deaminase / 5-amino-6-(5-phosphoribosylamino)uracil reductase: RO07_14675.
Step 3: 5-Amino-6-(5'-phosphoribosylamino)uracil => 5-Amino-6-(5'-phospho-D-ribitylamino)uracil. 5-Amino-6-(5'-phospho-D-ribitylamino)uracil + NADP+ <=> 5-Amino-6-(5'-phosphoribosylamino)uracil + NADPH + H+ (R03458, EC 1.1.1.193). Catalysed by diaminohydroxyphosphoribosylaminopyrimidine deaminase / 5-amino-6-(5-phosphoribosylamino)uracil reductase: RO07_14675.
Step 4: 5-Amino-6-(5'-phospho-D-ribitylamino)uracil => 5-Amino-6-(1-D-ribitylamino)uracil. Reaction R07280. No gene is listed for this step.
Step 5: New starting compound: D-Ribulose 5-phosphate => L-3,4-Dihydroxybutan-2-one 4-phosphate. D-Ribulose 5-phosphate <=> L-3,4-Dihydroxybutan-2-one 4-phosphate + Formate (R07281, EC 4.1.99.12). Catalysed by 3,4-dihydroxy 2-butanone 4-phosphate synthase: RO07_00520; 3,4-dihydroxy 2-butanone 4-phosphate synthase / GTP cyclohydrolase II: RO07_14605.
Step 6: 5-Amino-6-(1-D-ribitylamino)uracil + L-3,4-Dihydroxybutan-2-one 4-phosphate => 6,7-Dimethyl-8-(D-ribityl)lumazine. 5-Amino-6-(1-D-ribitylamino)uracil + L-3,4-Dihydroxybutan-2-one 4-phosphate <=> 6,7-Dimethyl-8-(D-ribityl)lumazine + 2 H2O + Orthophosphate (R04457, EC 2.5.1.78). Catalysed by 6,7-dimethyl-8-ribityllumazine synthase: RO07_14600.
Step 7: 6,7-Dimethyl-8-(D-ribityl)lumazine => Riboflavin. 2 6,7-Dimethyl-8-(D-ribityl)lumazine <=> Riboflavin + 5-Amino-6-(1-D-ribitylamino)uracil (R00066, EC 2.5.1.9). Catalysed by riboflavin synthase: RO07_19160.
Step 8: Riboflavin => FMN. ATP + Riboflavin <=> ADP + FMN (R00549, EC 2.7.1.26). Catalysed by riboflavin kinase / FMN adenylyltransferase: RO07_03120.
Step 9: FMN => FAD. ATP + FMN <=> Diphosphate + FAD (R00161, EC 2.7.7.2). Catalysed by riboflavin kinase / FMN adenylyltransferase: RO07_03120.

Further reactions:
  FMN => Riboflavin. FMN + H2O <=> Riboflavin + Orthophosphate (R00548, EC 3.1.3.2). Catalysed by 4-phytase / acid phosphatase: RO07_12025.
  Dimethylallyl phosphate + Reduced FMN => Prenylated FMNH2. Dimethylallyl phosphate + Reduced FMN <=> Prenylated FMNH2 + Orthophosphate (R11225, EC 2.5.1.129). Catalysed by flavin prenyltransferase: RO07_05945.
  FMN => Reduced FMN. Reduced FMN + NADP+ <=> FMN + NADPH + H+ (R05706, EC 1.5.1.38). Catalysed by FMN reductase: RO07_18325.
  Dimethylallyl diphosphate => Dimethylallyl phosphate. Dimethylallyl diphosphate + H2O <=> Dimethylallyl phosphate + Orthophosphate (R12896, EC 3.6.1.-). Catalysed by ADP-ribose diphosphatase: RO07_18050.
